One subsystem of 138300.6 (emmamglass/ProbioticsAndWomensHealth), a genome-scale metabolic model of Kytococcus schroeteri: 8 reactions and 8 genes.
The model file names no subsystems; reactions are grouped by the subsystem or pathway that their identifiers have in BiGG, VMH, KEGG or MetaCyc, so a group may be only a fragment of its pathway.
Identifiers like kse:Ksed_15720 are KEGG genes, often of other species, which seem to stand in for this genome's matching genes.

reaction | equation | compartment | EC | gene rule | PMID
1-Deoxy-D-Xylulose-5-Phosphate Synthase | Glyceraldehyde3-phosphate + Pyruvate + H+ => 1-deoxy-D-xylulose5-phosphate + CO2 | cytosol | 2.2.1.7 | kse:Ksed_15720 | -
Hydroxymethylpyrimidine Kinase (Phosphorylating) | Toxopyrimidine + ATP <=> ADP + H+ + 4-Amino-5-phosphomethyl-2-methylpyrimidine | cytosol | 2.7.1.49 | kse:Ksed_03000 | -
Hydroxymethylpyrimidine Phosphokinase | 4-Amino-5-phosphomethyl-2-methylpyrimidine + ATP <=> 4-Amino-2-methyl-5-diphosphomethylpyrimidine + ADP | cytosol | 2.7.4.7 | kse:Ksed_03000 | -
Tmp-Ppase | 4-Methyl-5--2-phosphoethyl-thiazole + H+ + 4-Amino-2-methyl-5-diphosphomethylpyrimidine <=> PPi + Thiamine phosphate | cytosol | 2.5.1.3 | kse:Ksed_02990 | -
Rxnqt-4191.D | Thiamine phosphate + H2O => Thiamin + Phosphate + H+ | cytosol | 3.1.3.-, 3.1.3.100, 3.1.3.2 | kse:Ksed_18990 or psuu:Psuf_007680 or llm:llmg_1854 | -
Thiamin Diphosphate Phosphohydrolase | H2O + TPP <=> Phosphate + H+ + Thiamine phosphate | cytosol | 3.6.1.15 | kse:Ksed_18990 or psuu:Psuf_007680 | -
ATP:thiamin-phosphate phosphotransferase | ATP + Thiamine phosphate => ADP + TPP | cytosol | 2.7.4.16 | kse:Ksed_10790 | -
glycine oxidase | Glycine => Iminoglycine + 2 H+ | cytosol | 1.4.3.19 | tbi:Tbis_1340 | -

Genes: kse:Ksed_18990, psuu:Psuf_007680, llm:llmg_1854, kse:Ksed_15720, kse:Ksed_03000, kse:Ksed_10790, tbi:Tbis_1340, kse:Ksed_02990

Subsystem: Thiamine metabolism